Agmatine biosynthesis in Gossypium australe

Class: Amine and polyamine biosynthesis. Proteins placed by automatic annotation (unreviewed entries).

Sub-pathway: agmatine from L-arginine
Step 1 of 1: arginine decarboxylase (EC 4.1.1.19). Genes: EPI10_008930 (A0A5B6V6M3), EPI10_004557 (A0A5B6WKR6), EPI10_031548 (A0A5B6X4B8)
  L-arginine + H(+) = agmatine + CO2 [RHEA:17641]
